Protein homeostasis > proteolysis > metallopeptidase activities > M48 families > zinc metalloprotease (PGM48)
Carica papaya, MapMan bin assignment (PLAZA 5.0)

Identifier: 19.4.5.5.1
Parent bin: Protein homeostasis > proteolysis > metallopeptidase activities > M48 families

Genes assigned to this bin (1):
- Cpa.g.sc171.18
